Protoporphyrin-IX biosynthesis in candidate division MSBL1 archaeon SCGC-AAA259B11

Class: Porphyrin-containing compound metabolism. Proteins placed by automatic annotation (unreviewed entries).

Sub-pathway: 5-aminolevulinate from L-glutamyl-tRNA(Glu)
Step 1 of 2: glutamyl-tRNA reductase (EC 1.2.1.70). Genes: hemA (AKJ61_04105, A0A133U3Q8)
  (S)-4-amino-5-oxopentanoate + tRNA(Glu) + NADP(+) = L-glutamyl-tRNA(Glu) + NADPH + H(+) [RHEA:12344]
